One subsystem of EMBL GEMs Clostridium merdae Marseille P2953, a genome-scale metabolic model of Clostridium merdae Marseille P2953: 94 reactions and 30 genes.
The model file names no subsystems; reactions are grouped by the subsystem or pathway that their identifiers have in BiGG, VMH, KEGG or MetaCyc, so a group may be only a fragment of its pathway.

reaction | equation | compartment | EC | gene rule | PMID
3-oxoacyl-[acyl-carrier-protein] reductase (n-C4:0) | Acetoacetyl-ACP + H+ + NADPH ⇌ (3R)-3-Hydroxyacyl-[acyl-carrier protein] + NADP+ | cytosol | 1.1.1.100 | WP_085832555.1 or WP_085833476.1 | -
3-hydroxyacyl-[acyl-carrier-protein] dehydratase (n-C4:0) | (3R)-3-Hydroxyacyl-[acyl-carrier protein] → But-2-enoyl-[acyl-carrier protein] + H2O | cytosol | 4.2.1.58 | WP_085833478.1 | -
Enoyl-[acyl-carrier-protein] reductase (NADH) (n-C4:0) | But-2-enoyl-[acyl-carrier protein] + H+ + NADH → Butyryl-ACP (n-C4:0ACP) + NAD+ | cytosol | 2.3.1.- | WP_085833473.1 | -
3-oxoacyl-[acyl-carrier-protein] synthase (n-C6:0) | Butyryl-ACP (n-C4:0ACP) + H+ + Malonyl-[acyl-carrier protein] → 3-Oxohexanoyl-[acyl-carrier protein] + Acyl carrier protein + CO2 | cytosol | 2.3.1.86 | WP_085833472.1 or WP_085833477.1 | -
3-oxoacyl-[acyl-carrier-protein] reductase (n-C6:0) | 3-Oxohexanoyl-[acyl-carrier protein] + H+ + NADPH ⇌ (R)-3-Hydroxyhexanoyl-[acyl-carrier protein] + NADP+ | cytosol | 2.3.1.86 | WP_085832555.1 or WP_085833476.1 | -
3-hydroxyacyl-[acyl-carrier-protein] dehydratase (n-C6:0) | (R)-3-Hydroxyhexanoyl-[acyl-carrier protein] → H2O + Trans-Hex-2-enoyl-[acyl-carrier protein] | cytosol | 4.2.1.59 | WP_085833478.1 | -
Enoyl-[acyl-carrier-protein] reductase (NADH) (n-C6:0) | H+ + NADH + Trans-Hex-2-enoyl-[acyl-carrier protein] → Hexanoyl-ACP (n-C6:0ACP) + NAD+ | cytosol | 2.3.1.- | WP_085833473.1 | -
3-oxoacyl-[acyl-carrier-protein] synthase (n-C8:0) | H+ + Hexanoyl-ACP (n-C6:0ACP) + Malonyl-[acyl-carrier protein] → 3-Oxooctanoyl-[acyl-carrier protein] + Acyl carrier protein + CO2 | cytosol | 2.3.1.86 | WP_085833472.1 or WP_085833477.1 | -
3-oxoacyl-[acyl-carrier-protein] reductase (n-C8:0) | 3-Oxooctanoyl-[acyl-carrier protein] + H+ + NADPH ⇌ (R)-3-Hydroxyoctanoyl-[acyl-carrier protein] + NADP+ | cytosol | 2.3.1.86 | WP_085832555.1 or WP_085833476.1 | -
3-hydroxyacyl-[acyl-carrier-protein] dehydratase (n-C8:0) | (R)-3-Hydroxyoctanoyl-[acyl-carrier protein] → H2O + Trans-Oct-2-enoyl-[acyl-carrier protein] | cytosol | 4.2.1.59 | WP_085833478.1 | -
Enoyl-[acyl-carrier-protein] reductase (NADH) (n-C8:0) | H+ + NADH + Trans-Oct-2-enoyl-[acyl-carrier protein] → NAD+ + Octanoyl-ACP (n-C8:0ACP) | cytosol | 2.3.1.- | WP_085833473.1 | -
3-oxoacyl-[acyl-carrier-protein] synthase (n-C10:0) | H+ + Malonyl-[acyl-carrier protein] + Octanoyl-ACP (n-C8:0ACP) → 3-Oxodecanoyl-[acyl-carrier protein] + Acyl carrier protein + CO2 | cytosol | 2.3.1.86 | WP_085833472.1 or WP_085833477.1 | -
3-oxoacyl-[acyl-carrier-protein] reductase (n-C10:0) | 3-Oxodecanoyl-[acyl-carrier protein] + H+ + NADPH ⇌ (R)-3-Hydroxydecanoyl-[acyl-carrier protein] + NADP+ | cytosol | 2.3.1.86 | WP_085832555.1 or WP_085833476.1 | -
3-hydroxyacyl-[acyl-carrier-protein] dehydratase (n-C10:0) | (R)-3-Hydroxydecanoyl-[acyl-carrier protein] → H2O + Trans-Dec-2-enoyl-[acyl-carrier protein] | cytosol | 4.2.1.59 | WP_085833478.1 | -
Enoyl-[acyl-carrier-protein] reductase (NADH) (n-C10:0) | H+ + NADH + Trans-Dec-2-enoyl-[acyl-carrier protein] → Decanoyl-ACP (n-C10:0ACP) + NAD+ | cytosol | 2.3.1.- | WP_085833473.1 | -
3-oxoacyl-[acyl-carrier-protein] synthase (n-C12:0) | Decanoyl-ACP (n-C10:0ACP) + H+ + Malonyl-[acyl-carrier protein] → 3-Oxododecanoyl-[acyl-carrier protein] + Acyl carrier protein + CO2 | cytosol | 2.3.1.86 | WP_085833472.1 or WP_085833477.1 | -
3-oxoacyl-[acyl-carrier-protein] reductase (n-C12:0) | 3-Oxododecanoyl-[acyl-carrier protein] + H+ + NADPH ⇌ (R)-3-Hydroxydodecanoyl-[acyl-carrier protein] + NADP+ | cytosol | 2.3.1.86 | WP_085832555.1 or WP_085833476.1 | -
3-hydroxyacyl-[acyl-carrier-protein] dehydratase (n-C12:0) | (R)-3-Hydroxydodecanoyl-[acyl-carrier protein] → H2O + Trans-Dodec-2-enoyl-[acyl-carrier protein] | cytosol | 4.2.1.59 | WP_085833478.1 | -
Enoyl-[acyl-carrier-protein] reductase (NADH) (n-C12:0) | H+ + NADH + Trans-Dodec-2-enoyl-[acyl-carrier protein] → Dodecanoyl-ACP (n-C12:0ACP) + NAD+ | cytosol | 2.3.1.- | WP_085833473.1 | -
3-oxoacyl-[acyl-carrier-protein] synthase (n-C14:0) | Dodecanoyl-ACP (n-C12:0ACP) + H+ + Malonyl-[acyl-carrier protein] → 3-Oxotetradecanoyl-[acyl-carrier protein] + Acyl carrier protein + CO2 | cytosol | 2.3.1.86 | WP_085833472.1 or WP_085833477.1 | -
3-oxoacyl-[acyl-carrier-protein] reductase (n-C14:0) | 3-Oxotetradecanoyl-[acyl-carrier protein] + H+ + NADPH ⇌ (R)-3-Hydroxytetradecanoyl-[acyl-carrier protein] + NADP+ | cytosol | 2.3.1.86 | WP_085832555.1 or WP_085833476.1 | -
3-hydroxyacyl-[acyl-carrier-protein] dehydratase (n-C14:0) | (R)-3-Hydroxytetradecanoyl-[acyl-carrier protein] → H2O + Trans-Tetradec-2-enoyl-[acyl-carrier protein] | cytosol | 4.2.1.59 | WP_085833478.1 | -
Enoyl-[acyl-carrier-protein] reductase (NADH) (n-C14:0) | H+ + NADH + Trans-Tetradec-2-enoyl-[acyl-carrier protein] → Myristoyl-ACP (n-C14:0ACP) + NAD+ | cytosol | 2.3.1.- | WP_085833473.1 | -
3-oxoacyl-[acyl-carrier-protein] synthase (n-C16:0) | H+ + Malonyl-[acyl-carrier protein] + Myristoyl-ACP (n-C14:0ACP) → 3-Oxohexadecanoyl-[acyl-carrier protein] + Acyl carrier protein + CO2 | cytosol | 2.3.1.86 | WP_085833472.1 or WP_085833477.1 | -
3-oxoacyl-[acyl-carrier-protein] reductase (n-C16:0) | 3-Oxohexadecanoyl-[acyl-carrier protein] + H+ + NADPH ⇌ R-3-hydroxypalmitoyl-[acyl-carrier protein] + NADP+ | cytosol | 2.3.1.86 | WP_085832555.1 or WP_085833476.1 | -
3-hydroxyacyl-[acyl-carrier-protein] dehydratase (n-C16:0) | R-3-hydroxypalmitoyl-[acyl-carrier protein] → H2O + Trans-Hexadec-2-enoyl-[acyl-carrier protein] | cytosol | 4.2.1.59 | WP_085833478.1 | -
Enoyl-[acyl-carrier-protein] reductase (NADH) (n-C16:0) | H+ + NADH + Trans-Hexadec-2-enoyl-[acyl-carrier protein] → NAD+ + Palmitoyl-ACP (n-C16:0ACP) | cytosol | 1.3.1.9 | WP_085833473.1 | -
3-oxoacyl-[acyl-carrier-protein] synthase (n-C18:0) | H+ + Malonyl-[acyl-carrier protein] + Palmitoyl-ACP (n-C16:0ACP) → 3-Oxooctadecanoyl-[acyl-carrier protein] + Acyl carrier protein + CO2 | cytosol | 2.3.1.41 | WP_085833472.1 or WP_085833477.1 | -
3-oxoacyl-[acyl-carrier-protein] reductase (n-C18:0) | 3-Oxooctadecanoyl-[acyl-carrier protein] + H+ + NADPH ⇌ (R)-3-Hydroxyoctadecanoyl-[acyl-carrier protein] + NADP+ | cytosol | 1.1.1.100 | WP_085832555.1 or WP_085833476.1 | -
3-hydroxyacyl-[acyl-carrier-protein] dehydratase (n-C18:0) | (R)-3-Hydroxyoctadecanoyl-[acyl-carrier protein] → H2O + Trans-octadec-2-enoyl-[acyl-carrier protein] | cytosol | 4.2.1.61 | WP_085833478.1 | -
Enoyl-[acyl-carrier-protein] reductase (NADH) (n-C18:0) | H+ + NADH + Trans-octadec-2-enoyl-[acyl-carrier protein] → NAD+ + Octadecanoyl-ACP (n-C18:0ACP) | cytosol | 1.3.1.9 | WP_085833473.1 | -
Acyl-[acyl-carrier-protein] synthetase (n-C14:0) | Acyl carrier protein + ATP + Tetradecanoate (n-C14:0) → AMP + Myristoyl-ACP (n-C14:0ACP) + Diphosphate | cytosol | 6.2.1.20 | - | -
Acyl-[acyl-carrier-protein] synthetase  (n-C16:0) | Acyl carrier protein + ATP + Hexadecanoate (n-C16:0) → AMP + Palmitoyl-ACP (n-C16:0ACP) + Diphosphate | cytosol | 6.2.1.20 | - | -
Acyl-[acyl-carrier-protein] synthetase  (n-C16:1) | Acyl carrier protein + ATP + Hexadecenoate (n-C16:1) → AMP + Cis-hexadec-9-enoyl-[acyl-carrier protein] (n-C16:1) + Diphosphate | cytosol | - | - | -
3-oxoacyl-[acyl-carrier-protein] synthase (n-C18:1) | H+ + Cis-hexadec-9-enoyl-[acyl-carrier protein] (n-C16:1) + Malonyl-[acyl-carrier protein] → 3-oxo-cis-vacc-11-enoyl-[acyl-carrier protein] + Acyl carrier protein + CO2 | cytosol | 2.3.1.179 | WP_085833472.1 or WP_085833477.1 | -
3-oxoacyl-[acyl-carrier-protein] reductase (n-C18:1) | 3-oxo-cis-vacc-11-enoyl-[acyl-carrier protein] + H+ + NADPH → (R)-3-hydroxy-cis-vacc-11-enoyl-[acyl-carrier protein] + NADP+ | cytosol | 1.1.1.100 | WP_085832555.1 or WP_085833476.1 | -
3-hydroxyacyl-[acyl-carrier-protein] dehydratase (n-C18:1) | (R)-3-hydroxy-cis-vacc-11-enoyl-[acyl-carrier protein] → H2O + Trans-3-cis-11-vacceoyl-[acyl-carrier protein] | cytosol | 4.2.1.61 | WP_085833478.1 | -
Enoyl-[acyl-carrier-protein] reductase (NADH) (n-C18:1) | H+ + NADH + Trans-3-cis-11-vacceoyl-[acyl-carrier protein] → NAD+ + Cis-octadec-11-enoyl-[acyl-carrier protein] (n-C18:1) | cytosol | 1.3.1.9 | WP_085833473.1 | -
Acyl-[acyl-carrier-protein] synthetase  (n-C18:0) | Acyl carrier protein + ATP + Octadecanoate (n-C18:0) → AMP + Octadecanoyl-ACP (n-C18:0ACP) + Diphosphate | cytosol | 6.2.1.20 | - | -
Acyl-[acyl-carrier-protein] synthetase  (n-C10:0) | Acyl carrier protein + ATP + Decanoate (n-C10:0) → AMP + Decanoyl-ACP (n-C10:0ACP) + Diphosphate | cytosol | 6.2.1.20 | - | -
Trans-2-decenoyl-ACP isomerase | Trans-Dec-2-enoyl-[acyl-carrier protein] ⇌ Cis-dec-3-enoyl-[acyl-carrier protein] (n-C10:1) | cytosol | - | - | -
3-oxoacyl-[acyl-carrier-protein] synthase (n-C12:1) | Cis-dec-3-enoyl-[acyl-carrier protein] (n-C10:1) + H+ + Malonyl-[acyl-carrier protein] → 3-oxo-cis-dodec-5-enoyl-[acyl-carrier protein] + Acyl carrier protein + CO2 | cytosol | 2.3.1.41 | WP_085833472.1 or WP_085833477.1 | -
3-oxoacyl-[acyl-carrier-protein] reductase (n-C12:1) | 3-oxo-cis-dodec-5-enoyl-[acyl-carrier protein] + H+ + NADPH → (R)-3-hydroxy-cis-dodec-5-enoyl-[acyl-carrier protein] + NADP+ | cytosol | 1.1.1.100 | WP_085832555.1 or WP_085833476.1 | -
3-hydroxyacyl-[acyl-carrier-protein] dehydratase (n-C12:1) | (R)-3-hydroxy-cis-dodec-5-enoyl-[acyl-carrier protein] → H2O + Trans-3-cis-5-dodecenoyl-[acyl-carrier protein] | cytosol | 4.2.1.61 | WP_085833478.1 | -
Enoyl-[acyl-carrier-protein] reductase (NADH) (n-C12:1) | H+ + NADH + Trans-3-cis-5-dodecenoyl-[acyl-carrier protein] → Cis-dodec-5-enoyl-[acyl-carrier protein] (n-C12:1) + NAD+ | cytosol | 1.3.1.9 | WP_085833473.1 | -
3-oxoacyl-[acyl-carrier-protein] synthase (n-C14:1) | Cis-dodec-5-enoyl-[acyl-carrier protein] (n-C12:1) + H+ + Malonyl-[acyl-carrier protein] → 3-oxo-cis-myristol-7-eoyl-[acyl-carrier protein] + Acyl carrier protein + CO2 | cytosol | 2.3.1.41 | WP_085833472.1 or WP_085833477.1 | -
3-oxoacyl-[acyl-carrier-protein] reductase (n-C14:1) | 3-oxo-cis-myristol-7-eoyl-[acyl-carrier protein] + H+ + NADPH → (R)-3-hydroxy-cis-myristol-7-eoyl-[acyl-carrier protein] + NADP+ | cytosol | 1.1.1.100 | WP_085832555.1 or WP_085833476.1 | -
3-hydroxyacyl-[acyl-carrier-protein] dehydratase (n-C14:1) | (R)-3-hydroxy-cis-myristol-7-eoyl-[acyl-carrier protein] → H2O + Trans-3-cis-7-myristoleoyl-[acyl-carrier protein] | cytosol | 4.2.1.61 | WP_085833478.1 | -
Enoyl-[acyl-carrier-protein] reductase (NADH) (n-C14:1) | H+ + NADH + Trans-3-cis-7-myristoleoyl-[acyl-carrier protein] → NAD+ + Cis-tetradec-7-enoyl-[acyl-carrier protein] (n-C14:1) | cytosol | 1.3.1.9 | WP_085833473.1 | -
3-oxoacyl-[acyl-carrier-protein] synthase (n-C16:1) | H+ + Malonyl-[acyl-carrier protein] + Cis-tetradec-7-enoyl-[acyl-carrier protein] (n-C14:1) → 3-oxo-cis-palm-9-eoyl-[acyl-carrier protein] + Acyl carrier protein + CO2 | cytosol | 2.3.1.41 | WP_085833472.1 or WP_085833477.1 | -
3-oxoacyl-[acyl-carrier-protein] reductase (n-C16:1) | 3-oxo-cis-palm-9-eoyl-[acyl-carrier protein] + H+ + NADPH → (R)-3-hydroxy-cis-palm-9-eoyl-[acyl-carrier protein] + NADP+ | cytosol | 1.1.1.100 | WP_085832555.1 or WP_085833476.1 | -
3-hydroxyacyl-[acyl-carrier-protein] dehydratase (n-C16:1) | (R)-3-hydroxy-cis-palm-9-eoyl-[acyl-carrier protein] → H2O + Trans-3-cis-9-palmitoleoyl-[acyl-carrier protein] | cytosol | 4.2.1.61 | WP_085833478.1 | -
Enoyl-[acyl-carrier-protein] reductase (NADH) (n-C16:1) | H+ + NADH + Trans-3-cis-9-palmitoleoyl-[acyl-carrier protein] → Cis-hexadec-9-enoyl-[acyl-carrier protein] (n-C16:1) + NAD+ | cytosol | 1.3.1.9 | WP_085833473.1 | -
D-alanine-D-alanine ligase (reversible) | 2 D-Alanine + ATP ⇌ ADP + D-Alanyl-D-alanine + H+ + Phosphate | cytosol | 6.3.2.4 | WP_085834243.1 | -
UDP-N-acetylmuramoyl-L-alanyl-D-glutamyl-meso-2,6-diaminopimeloyl-D-alanyl-D-alanine synthetase | D-Alanyl-D-alanine + ATP + UDP-N-acetylmuramoyl-L-alanyl-D-gamma-glutamyl-meso-2,6-diaminopimelate → ADP + H+ + Phosphate + UDP-N-acetylmuramoyl-L-alanyl-D-glutamyl-meso-2,6-diaminopimeloyl-D-alanyl-D-alanine | cytosol | 6.3.2.10 | WP_085834343.1 | -
Phospho-N-acetylmuramoyl-pentapeptide-transferase (meso-2,6-diaminopimelate) | Undecaprenyl phosphate + UDP-N-acetylmuramoyl-L-alanyl-D-glutamyl-meso-2,6-diaminopimeloyl-D-alanyl-D-alanine → Undecaprenyl-diphospho-N-acetylmuramoyl-L-alanyl-D-glutamyl-meso-2,6-diaminopimeloyl-D-alanyl-D-alanine + UMP | cytosol | 2.7.8.13 | WP_085833157.1 | -
UDP-N-acetylglucosamine-N-acetylmuramyl-(pentapeptide)pyrophosphoryl-undecaprenol N-acetylglucosamine transferase | UDP-N-acetyl-D-glucosamine + Undecaprenyl-diphospho-N-acetylmuramoyl-L-alanyl-D-glutamyl-meso-2,6-diaminopimeloyl-D-alanyl-D-alanine → H+ + Undecaprenyl-diphospho-N-acetylmuramoyl-(N-acetylglucosamine)-L-ala-D-glu-meso-2,6-diaminopimeloyl-D-ala-D-ala + UDP | cytosol | 2.4.1.227 | WP_085832215.1 or WP_085833159.1 | -
Fatty-acid-CoA thioesterase (decanoate) | Decanoyl-CoA (n-C10:0CoA) + H2O → CoA + Decanoate (n-C10:0) + H+ | cytosol | 3.1.2.2 | - | -
Fatty-acid-CoA thioesterase (hexadecanoate) | H2O + Palmitoyl-CoA (n-C16:0CoA) → CoA + H+ + Hexadecanoate (n-C16:0) | cytosol | 3.1.2.22 | WP_085833754.1 | -
Fatty-acid-CoA thioesterase (octadecanoate) | H2O + Stearoyl-CoA (n-C18:0CoA) → CoA + H+ + Octadecanoate (n-C18:0) | cytosol | 3.1.2.2 | - | -
Fatty-acid-CoA thioesterase (hexanoate) | H2O + Hexanoyl-CoA (n-C6:0CoA) → CoA + H+ + Hexanoate (n-C6:0) | cytosol | - | - | -
Fatty-acid-CoA ligase (dodecanoate transport via vectoral Co-A coupling) | ATP [cytosol] + CoA [cytosol] + Dodecanoate (n-C12:0) [periplasm] + H+ [periplasm] → AMP [cytosol] + Dodecanoyl-CoA (n-C12:0CoA) [cytosol] + H+ [cytosol] + Diphosphate [cytosol] | several | - | - | -
Fatty-acid-CoA ligase (tetradecanoate transport via vectoral Co-A coupling) | ATP [cytosol] + CoA [cytosol] + H+ [periplasm] + Tetradecanoate (n-C14:0) [periplasm] → AMP [cytosol] + H+ [cytosol] + Diphosphate [cytosol] + Tetradecanoyl-CoA (n-C14:0CoA) [cytosol] | several | - | - | -
Fatty-acid-CoA thioesterase (tetradecanoate) | H2O + Tetradecanoyl-CoA (n-C14:0CoA) → CoA + H+ + Tetradecanoate (n-C14:0) | cytosol | 3.1.2.2 | WP_085833754.1 | -
Fatty-acid-CoA ligase (tetradecenoate transport via vectoral Co-A coupling) | ATP [cytosol] + CoA [cytosol] + H+ [periplasm] + Tetradecenoate (n-C14:1) [periplasm] → AMP [cytosol] + H+ [cytosol] + Diphosphate [cytosol] + Tetradecenoyl-CoA (n-C14:1CoA) [cytosol] | several | - | - | -
Fatty-acid-CoA thioesterase (tetradecenoate) | H2O + Tetradecenoyl-CoA (n-C14:1CoA) → CoA + H+ + Tetradecenoate (n-C14:1) | cytosol | - | - | -
Fatty-acid-CoA ligase (hexadecenoate transport via vectoral Co-A coupling) | ATP [cytosol] + CoA [cytosol] + H+ [periplasm] + Hexadecenoate (n-C16:1) [periplasm] → AMP [cytosol] + H+ [cytosol] + Hexadecenoyl-CoA (n-C16:1CoA) [cytosol] + Diphosphate [cytosol] | several | - | - | -
Fatty-acid-CoA thioesterase (hexadecenoate) | H2O + Hexadecenoyl-CoA (n-C16:1CoA) → CoA + H+ + Hexadecenoate (n-C16:1) | cytosol | - | WP_085833754.1 | -
Fatty-acid-CoA ligase (octadecenoate transport via vectoral Co-A coupling) | ATP [cytosol] + CoA [cytosol] + H+ [periplasm] + Octadecenoate (n-C18:1) [periplasm] → AMP [cytosol] + H+ [cytosol] + Octadecenoyl-CoA (n-C18:1CoA) [cytosol] + Diphosphate [cytosol] | several | - | - | -
Glucosamine-1-phosphate N-acetyltransferase | Acetyl-CoA + D-Glucosamine 1-phosphate → N-Acetyl-D-glucosamine 1-phosphate + CoA + H+ | cytosol | 2.3.1.157 | WP_085832097.1 or WP_085834279.1 | -
UDP-N-acetylglucosamine diphosphorylase | N-Acetyl-D-glucosamine 1-phosphate + H+ + UTP → Diphosphate + UDP-N-acetyl-D-glucosamine | cytosol | 2.7.7.23 | WP_085832097.1 or WP_085834279.1 | -
UDP-N-acetylglucosamine 1-carboxyvinyltransferase | Phosphoenolpyruvate + UDP-N-acetyl-D-glucosamine → Phosphate + UDP-N-acetyl-3-O-(1-carboxyvinyl)-D-glucosamine | cytosol | 2.5.1.7 | WP_085833160.1 or WP_085833340.1 | -
UDP-N-acetylenolpyruvoylglucosamine reductase | H+ + NADPH + UDP-N-acetyl-3-O-(1-carboxyvinyl)-D-glucosamine → NADP+ + UDP-N-acetylmuramate | cytosol | 1.3.1.98 | WP_085833953.1 | -
UDP-N-acetylmuramoyl-L-alanine synthetase | L-Alanine + ATP + UDP-N-acetylmuramate → ADP + H+ + Phosphate + UDP-N-acetylmuramoyl-L-alanine | cytosol | 6.3.2.8 | WP_085832299.1 | -
UDP-N-acetylmuramoyl-L-alanyl-D-glutamate synthetase | ATP + D-Glutamate + UDP-N-acetylmuramoyl-L-alanine → ADP + H+ + Phosphate + UDP-N-acetylmuramoyl-L-alanyl-D-glutamate | cytosol | 6.3.2.9 | WP_085833881.1 | -
UDP-N-acetylmuramoyl-L-alanyl-D-glutamyl-meso-2,6-diaminopimelate synthetase | Meso-2,6-Diaminoheptanedioate + ATP + UDP-N-acetylmuramoyl-L-alanyl-D-glutamate → ADP + H+ + Phosphate + UDP-N-acetylmuramoyl-L-alanyl-D-gamma-glutamyl-meso-2,6-diaminopimelate | cytosol | 6.3.2.13 | WP_085833764.1 | -
UTP-glucose-1-phosphate uridylyltransferase (irreversible) | D-Glucose 1-phosphate + H+ + UTP → Diphosphate + UDPglucose | cytosol | 2.7.7.9 | WP_085833589.1 | -
UDPglucose 6-dehydrogenase | H2O + 2 NAD+ + UDPglucose → 3 H+ + 2 NADH + UDP-D-glucuronate | cytosol | 1.1.1.22 | WP_085834160.1 | -
Glutamine-fructose-6-phosphate transaminase | D-Fructose 6-phosphate + L-Glutamine → D-Glucosamine 6-phosphate + L-Glutamate | cytosol | 2.6.1.16 | WP_085832260.1 | -
Phosphoglucosamine mutase | D-Glucosamine 1-phosphate ⇌ D-Glucosamine 6-phosphate | cytosol | 5.4.2.10 | WP_085832674.1 | -
Glutamate racemase | D-Glutamate ⇌ L-Glutamate | cytosol | 5.1.1.3 | WP_085831871.1 | -
Murein D,D-carboxypeptidase (murein5p3p) (periplasm) | H2O + Two linked disacharide pentapeptide and tripeptide murein units (uncrosslinked, middle of chain) → D-Alanine + Two linked disacharide tetrapeptide and tripeptide murein units (uncrosslinked, middle of chain) | extracellular space | 3.4.16.4 | WP_085833432.1 or WP_085834226.1 | -
Myo-inositol 1-phosphatase | H2O + 1D-myo-Inositol 1-phosphate → Myo-Inositol + Phosphate | cytosol | 3.1.3.25 | - | -
Murein polymerizing transglycosylase | 2 Undecaprenyl-diphospho-N-acetylmuramoyl-(N-acetylglucosamine)-L-ala-D-glu-meso-2,6-diaminopimeloyl-D-ala-D-ala → 2 H+ + Two linked disacharide pentapeptide murein units (uncrosslinked, middle of chain) + 2 Undecaprenyl diphosphate | extracellular space | - | WP_085834187.1 | -
Murein crosslinking transpeptidase 1A:(A2pm->D-ala) (periplasm) | Two linked disacharide pentapeptide murein units (uncrosslinked, middle of chain) → D-Alanine + Two disacharide linked murein units, pentapeptide crosslinked tetrapeptide (A2pm->D-ala) (middle of chain) | extracellular space | - | WP_085834187.1 | -
Murein D,D-carboxypeptidase (murein5px4p) (periplasm) | H2O + Two disacharide linked murein units, pentapeptide crosslinked tetrapeptide (A2pm->D-ala) (middle of chain) → D-Alanine + Two disacharide linked murein units, tetrapeptide corsslinked tetrapeptide (A2pm->D-ala) (middle of chain) | extracellular space | 3.4.16.4 | WP_085833432.1 or WP_085834226.1 | -
Murein crosslinking transpeptidase 1B:(A2pm->A2pm) (periplasm) | Two linked disacharide pentapeptide murein units (uncrosslinked, middle of chain) → D-Alanyl-D-alanine + Two disacharide linked murein units, pentapeptide corsslinked tripeptide (A2pm->A2pm) (middle of chain) | extracellular space | - | WP_085834187.1 | -
Murein D,D-carboxypeptidase (murein5p5p) (periplasm) | H2O + Two linked disacharide pentapeptide murein units (uncrosslinked, middle of chain) → D-Alanine + Two linked disacharide pentapeptide and tetrapeptide murein units (uncrosslinked, middle of chain) | extracellular space | 3.4.16.4 | WP_085833432.1 or WP_085834226.1 | -
Murein D,D-carboxypeptidase (murein5p4p) (periplasm) | H2O + Two linked disacharide pentapeptide and tetrapeptide murein units (uncrosslinked, middle of chain) → D-Alanine + Two linked disacharide tetrapeptide murein units (uncrosslinked, middle of chain) | extracellular space | 3.4.16.4 | WP_085833432.1 or WP_085834226.1 | -
Murein polymerizing transglycosylase 2 (three linked units) | Two linked disacharide pentapeptide murein units (uncrosslinked, middle of chain) + Undecaprenyl-diphospho-N-acetylmuramoyl-(N-acetylglucosamine)-L-ala-D-glu-meso-2,6-diaminopimeloyl-D-ala-D-ala → H+ + Three linked disacharide pentapeptide murein units (uncrosslinked, middle of chain) + Undecaprenyl diphosphate | extracellular space | - | WP_085834187.1 | -
Murein crosslinking transpeptidase 1A:(A2pm->D-ala) (periplasm) | Three linked disacharide pentapeptide murein units (uncrosslinked, middle of chain) → 2 D-Alanine + Three disacharide linked murein units (pentapeptide crosslinked tetrapeptide (A2pm->D-ala) tetrapeptide corsslinked tetrapeptide (A2pm->D-ala)) (middle of chain) | extracellular space | - | WP_085834187.1 | -
Murein D,D-carboxypeptidase (murein5px4px4p) (periplasm) | H2O + Three disacharide linked murein units (pentapeptide crosslinked tetrapeptide (A2pm->D-ala) tetrapeptide corsslinked tetrapeptide (A2pm->D-ala)) (middle of chain) → D-Alanine + Three disacharide linked murein units (tetrapeptide crosslinked tetrapeptide (A2pm->D-ala) & tetrapeptide corsslinked tetrapeptide (A2pm->D-ala)) (middle of chain) | extracellular space | 3.4.16.4 | WP_085833432.1 or WP_085834226.1 | -
Undecaprenyl-diphosphatase (periplasm) | H2O + Undecaprenyl diphosphate → H+ + Phosphate + Undecaprenyl phosphate | extracellular space | - | WP_085832540.1 or WP_085833461.1 | -
Undecaprenyl-diphosphatase | H2O + Undecaprenyl diphosphate → H+ + Phosphate + Undecaprenyl phosphate | cytosol | - | WP_085832540.1 or WP_085833461.1 | -

Genes: WP_085833478.1, WP_085832555.1, WP_085833476.1, WP_085833472.1, WP_085833477.1, WP_085834243.1, WP_085833473.1, WP_085833754.1, WP_085832097.1, WP_085834279.1, WP_085833589.1, WP_085832260.1, WP_085831871.1, WP_085834187.1, WP_085833432.1, WP_085834226.1, WP_085833157.1, WP_085832674.1, WP_085833764.1, WP_085833160.1, WP_085833340.1, WP_085832215.1, WP_085833159.1, WP_085833881.1, WP_085832299.1, WP_085833953.1, WP_085832540.1, WP_085833461.1, WP_085834160.1, WP_085834343.1

Subsystem: Cell Envelope Biosynthesis